RNA polymerase - Halobacterium litoreum
KEGG pathway hlu03020
Organism: Halobacterium litoreum (Prokaryotes > Archaea > Methanobacteriota > Halobacterium)
The steps and any description are KEGG's general ones. This genome's genes are matched to them by orthology.
Class: Genetic Information Processing > Transcription

Genes:
- rpoB (LT972_12535): DNA-directed RNA polymerase subunit [K03044; EC 2.7.7.6]
- LT972_12530: DNA-directed RNA polymerase subunit B'' [K03045; EC 2.7.7.6]
- LT972_12540: DNA-directed RNA polymerase subunit A' [K03041; EC 2.7.7.6]
- rpoA2 (LT972_12545): DNA-directed RNA polymerase subunit A'' [K03042; EC 2.7.7.6]
- LT972_04685: DNA-directed RNA polymerase subunit
- [EC:2.7.7.6]
- LT972_07895: DNA-directed RNA polymerase subunit L [K03056; EC 2.7.7.6]
- LT972_01200: DNA-directed RNA polymerase [K03049; EC 2.7.7.6]
- LT972_04535: RNA polymerase Rpb4 family protein [K03051; EC 2.7.7.6]
- LT972_12525: DNA-directed RNA polymerase subunit H [K03053; EC 2.7.7.6]
- LT972_04655: DNA-directed RNA polymerase subunit K [K03055; EC 2.7.7.6]
- LT972_04660: DNA-directed RNA polymerase subunit N [K03058; EC 2.7.7.6]
- LT972_11625: DNA-directed RNA polymerase subunit P [K03059; EC 2.7.7.6]
